A KEGG organism pathway
Organism: Leishmania martiniquensis (Eukaryotes > Protists > Euglenozoa > Kinetoplasts)
Genes are placed on KEGG's reference pathway by orthology. The organism may not use every step.

Reaction sequence 1 (genes listed for only part of it)
1. trans,trans-Farnesyl diphosphate => Presqualene diphosphate. 2 trans,trans-Farnesyl diphosphate <=> Diphosphate + Presqualene diphosphate (R00702, EC 2.5.1.21). Catalysed by farnesyl-diphosphate farnesyltransferase: LSCM1_01609 (92511723).
2. Presqualene diphosphate => Squalene. Presqualene diphosphate + NADPH + H+ <=> Diphosphate + Squalene + NADP+ (R02872, EC 2.5.1.21). Catalysed by farnesyl-diphosphate farnesyltransferase: LSCM1_01609.
3. Squalene => (S)-2,3-Epoxysqualene. Squalene + Oxygen + [Reduced NADPH---hemoprotein reductase] <=> (S)-2,3-Epoxysqualene + [Oxidized NADPH---hemoprotein reductase] + H2O (R02874, EC 1.14.14.17). Catalysed by squalene monooxygenase: LSCM1_05977 (92515923).
4. (S)-2,3-Epoxysqualene <=> Lanosterol (R03199, EC 5.4.99.7). Catalysed by lanosterol synthase: LSCM1_07975 (92517834).
5. Lanosterol => 4,4-Dimethyl-5alpha-cholesta-8,14,24-trien-3beta-ol. Lanosterol + 3 [Reduced NADPH---hemoprotein reductase] + 3 Oxygen <=> 4,4-Dimethyl-5alpha-cholesta-8,14,24-trien-3beta-ol + Formate + 3 [Oxidized NADPH---hemoprotein reductase] + 4 H2O (R05640, EC 1.14.14.154). Catalysed by sterol 14alpha-demethylase: LSCM1_06615 (92516539).
6. 4,4-Dimethyl-5alpha-cholesta-8,14,24-trien-3beta-ol => 14-Demethyllanosterol. 14-Demethyllanosterol + NADP+ <=> 4,4-Dimethyl-5alpha-cholesta-8,14,24-trien-3beta-ol + NADPH + H+ (R05639, EC 1.3.1.70). Catalysed by Delta14-sterol reductase: LSCM1_01884 (92511994).
7. 14-Demethyllanosterol => 4alpha-Methylzymosterol-4-carboxylate. Reaction R07509. No gene is listed for this step.
8. 4alpha-Methylzymosterol-4-carboxylate => 3-Keto-4-methylzymosterol. Reaction R07494. No gene is listed for this step.
9. 3-Keto-4-methylzymosterol => 4alpha-Methylzymosterol. Reaction R07495. No gene is listed for this step.
10. 4alpha-Methylzymosterol => 4alpha-Carboxy-5alpha-cholesta-8,24-dien-3beta-ol. Reaction R12403. No gene is listed for this step.
11. 4alpha-Carboxy-5alpha-cholesta-8,24-dien-3beta-ol => Zymosterone. Reaction R12404. No gene is listed for this step.
12. Zymosterone => Zymosterol. Reaction R12405. No gene is listed for this step.
13. Zymosterol => Fecosterol. S-Adenosyl-L-methionine + Zymosterol <=> S-Adenosyl-L-homocysteine + Fecosterol (R04427, EC 2.1.1.41). Catalysed by sterol 24-C-methyltransferase: LSCM1_00250 (92510414), LSCM1_00251 (92510415).
14. Fecosterol <=> Episterol (R07497). Catalysed by C-8 sterol isomerase: LSCM1_04502 (92514518).
15. Episterol => 5-Dehydroepisterol. Episterol + 2 Ferrocytochrome b5 + Oxygen + 2 H+ <=> 5-Dehydroepisterol + 2 Ferricytochrome b5 + 2 H2O (R07491, EC 1.14.19.20). Catalysed by Delta7-sterol 5-desaturase: LSCM1_06147 (92516091), LSCM1_06186 (92516130).
16. 5-Dehydroepisterol => Ergosta-5,7,22,24(28)-tetraen-3beta-ol. Reaction R07506. No gene is listed for this step.
17. Ergosta-5,7,22,24(28)-tetraen-3beta-ol => Ergosterol. Ergosterol + NADP+ <=> Ergosta-5,7,22,24(28)-tetraen-3beta-ol + NADPH + H+ (R05641, EC 1.3.1.71). Catalysed by Delta24(24(1))-sterol reductase: LSCM1_02556 (92512651).
18. Ergosterol => Vitamin D2. Ergosterol + hn <=> Vitamin D2 (R03677). Non-enzymatic.

Further reactions
- Cycloartenol => 24-Methylidenecycloartanol. Cycloartenol + S-Adenosyl-L-methionine <=> 24-Methylidenecycloartanol + S-Adenosyl-L-homocysteine (R07481, EC 2.1.1.41). Catalysed by sterol 24-C-methyltransferase: LSCM1_00250, LSCM1_00251.
- Obtusifoliol => 4alpha-Methyl-5alpha-ergosta-8,14,24(28)-trien-3beta-ol. Obtusifoliol + 3 [Reduced NADPH---hemoprotein reductase] + 3 Oxygen <=> 4alpha-Methyl-5alpha-ergosta-8,14,24(28)-trien-3beta-ol + Formate + 3 [Oxidized NADPH---hemoprotein reductase] + 4 H2O (R05731, EC 1.14.14.154). Catalysed by sterol 14alpha-demethylase: LSCM1_06615.
- 4alpha-Methyl-5alpha-ergosta-8,14,24(28)-trien-3beta-ol => 4alpha-Methylfecosterol. 4alpha-Methyl-5alpha-ergosta-8,14,24(28)-trien-3beta-ol + NADPH + H+ <=> 4alpha-Methylfecosterol + NADP+ (R07483, EC 1.3.1.70). Catalysed by Delta14-sterol reductase: LSCM1_01884.
- Delta7-Avenasterol => 5-Dehydroavenasterol. Delta7-Avenasterol + 2 Ferrocytochrome b5 + Oxygen + 2 H+ <=> 5-Dehydroavenasterol + 2 Ferricytochrome b5 + 2 H2O (R07486, EC 1.14.19.20). Catalysed by Delta7-sterol 5-desaturase: LSCM1_06147, LSCM1_06186.
- Lathosterol => 7-Dehydrocholesterol. Lathosterol + 2 Ferrocytochrome b5 + Oxygen + 2 H+ <=> 7-Dehydrocholesterol + 2 Ferricytochrome b5 + 2 H2O (R07215, EC 1.14.19.20). Catalysed by Delta7-sterol 5-desaturase: LSCM1_06147, LSCM1_06186.
- Episterol => 5,7,24(28)-Ergostatrienol. Episterol + 2 Ferrocytochrome b5 + Oxygen + 2 H+ <=> 5,7,24(28)-Ergostatrienol + 2 Ferricytochrome b5 + 2 H2O (R07505). Catalysed by Delta7-sterol 5-desaturase: LSCM1_06147, LSCM1_06186.
- Lanosterol => 4,4-Dimethyl-5alpha-cholesta-8,14,24-trien-3beta-ol. Lanosterol + 6 Reduced ferredoxin + 6 H+ + 3 Oxygen <=> 4,4-Dimethyl-5alpha-cholesta-8,14,24-trien-3beta-ol + Formate + 6 Oxidized ferredoxin + 4 H2O (R12323, EC 1.14.15.36). Catalysed by sterol 14alpha-demethylase: LSCM1_06615.

This pathway is Steroid biosynthesis - Leishmania martiniquensis.
KEGG pathway lmat00100
Class: Metabolism > Lipid metabolism
